A KEGG organism pathway
Organism: Amycolatopsis orientalis (Prokaryotes > Bacteria > Actinomycetota > Amycolatopsis)
Genes are placed on KEGG's reference pathway by orthology. The organism may not use every step.

Reaction sequence 1
(1) D-Glyceraldehyde 3-phosphate + Pyruvate <=> 1-Deoxy-D-xylulose 5-phosphate. Pyruvate + D-Glyceraldehyde 3-phosphate <=> 1-Deoxy-D-xylulose 5-phosphate + CO2 (R05636, EC 2.2.1.7). Catalysed by 1-deoxy-D-xylulose-5-phosphate synthase: SD37_14085.
(2) 1-Deoxy-D-xylulose 5-phosphate => 2-C-Methyl-D-erythritol 4-phosphate. 2-C-Methyl-D-erythritol 4-phosphate + NADP+ <=> 1-Deoxy-D-xylulose 5-phosphate + NADPH + H+ (R05688, EC 1.1.1.267). Catalysed by 1-deoxy-D-xylulose-5-phosphate reductoisomerase: SD37_28710.
(3) 2-C-Methyl-D-erythritol 4-phosphate => 4-(Cytidine 5'-diphospho)-2-C-methyl-D-erythritol. 2-C-Methyl-D-erythritol 4-phosphate + CTP <=> 4-(Cytidine 5'-diphospho)-2-C-methyl-D-erythritol + Diphosphate (R05633, EC 2.7.7.60). Catalysed by 2-C-methyl-D-erythritol 4-phosphate cytidylyltransferase: SD37_28090, SD37_03255.
(4) 4-(Cytidine 5'-diphospho)-2-C-methyl-D-erythritol => 2-Phospho-4-(cytidine 5'-diphospho)-2-C-methyl-D-erythritol. 4-(Cytidine 5'-diphospho)-2-C-methyl-D-erythritol + ATP <=> 2-Phospho-4-(cytidine 5'-diphospho)-2-C-methyl-D-erythritol + ADP (R05634, EC 2.7.1.148). Catalysed by 4-diphosphocytidyl-2-C-methyl-D-erythritol kinase: SD37_05555.
(5) 2-Phospho-4-(cytidine 5'-diphospho)-2-C-methyl-D-erythritol => 2-C-Methyl-D-erythritol 2,4-cyclodiphosphate. 2-Phospho-4-(cytidine 5'-diphospho)-2-C-methyl-D-erythritol <=> 2-C-Methyl-D-erythritol 2,4-cyclodiphosphate + CMP (R05637, EC 4.6.1.12). Catalysed by 2-C-methyl-D-erythritol 2,4-cyclodiphosphate synthase: SD37_03250.
(6) 2-C-Methyl-D-erythritol 2,4-cyclodiphosphate => 1-Hydroxy-2-methyl-2-butenyl 4-diphosphate. 2-C-Methyl-D-erythritol 2,4-cyclodiphosphate + 2 Reduced ferredoxin <=> 1-Hydroxy-2-methyl-2-butenyl 4-diphosphate + H2O + 2 Oxidized ferredoxin (R08689, EC 1.17.7.1). Catalysed by (E)-4-hydroxy-3-methylbut-2-enyl-diphosphate synthase: SD37_28700. Alternatively: 1-Hydroxy-2-methyl-2-butenyl 4-diphosphate + H2O + Oxidized flavodoxin <=> 2-C-Methyl-D-erythritol 2,4-cyclodiphosphate + Reduced flavodoxin (R10859, EC 1.17.7.3). Catalysed by (E)-4-hydroxy-3-methylbut-2-enyl-diphosphate synthase: SD37_28700.
(7) 1-Hydroxy-2-methyl-2-butenyl 4-diphosphate => Isopentenyl diphosphate. 1-Hydroxy-2-methyl-2-butenyl 4-diphosphate + 2 Reduced ferredoxin + 2 H+ <=> Isopentenyl diphosphate + 2 Oxidized ferredoxin + H2O (R05884, EC 1.17.7.4). Catalysed by 4-hydroxy-3-methylbut-2-en-1-yl diphosphate reductase: SD37_06315.
(8) Isopentenyl diphosphate <=> Dimethylallyl diphosphate (R01123, EC 5.3.3.2). Catalysed by isopentenyl-diphosphate Delta-isomerase: SD37_01905, SD37_10595.

Reaction sequence 2
(1) Dimethylallyl diphosphate + Isopentenyl diphosphate => Geranyl diphosphate. Dimethylallyl diphosphate + Isopentenyl diphosphate <=> Diphosphate + Geranyl diphosphate (R01658, EC 2.5.1.1). Catalysed by geranylgeranyl diphosphate synthase, type I: SD37_26360, SD37_33045, SD37_12580.
(2) Geranyl diphosphate + Isopentenyl diphosphate => trans,trans-Farnesyl diphosphate. Geranyl diphosphate + Isopentenyl diphosphate <=> Diphosphate + trans,trans-Farnesyl diphosphate (R02003, EC 2.5.1.10). Catalysed by geranylgeranyl diphosphate synthase, type I: SD37_26360, SD37_33045, SD37_12580.
(3) trans,trans-Farnesyl diphosphate + Isopentenyl diphosphate => Geranylgeranyl diphosphate. trans,trans-Farnesyl diphosphate + Isopentenyl diphosphate <=> Diphosphate + Geranylgeranyl diphosphate (R02061, EC 2.5.1.29). Catalysed by geranylgeranyl diphosphate synthase, type I: SD37_26360, SD37_33045, SD37_12580.

Further reactions
- Acetyl-CoA <=> Acetoacetyl-CoA. 2 Acetyl-CoA <=> CoA + Acetoacetyl-CoA (R00238, EC 2.3.1.9). Catalysed by acetyl-CoA C-acetyltransferase: SD37_32355, SD37_00735, SD37_06020, SD37_06995, SD37_08590, SD37_09445, SD37_13570, SD37_13690, SD37_13710.
- Geranyl diphosphate + Isopentenyl diphosphate => 2-cis,6-trans-Farnesyl diphosphate. Geranyl diphosphate + Isopentenyl diphosphate <=> 2-cis,6-trans-Farnesyl diphosphate + Diphosphate (R08528, EC 2.5.1.68). Catalysed by short-chain Z-isoprenyl diphosphate synthase: SD37_06185.
- 1-Hydroxy-2-methyl-2-butenyl 4-diphosphate => Dimethylallyl diphosphate. Dimethylallyl diphosphate + 2 Oxidized ferredoxin + H2O <=> 1-Hydroxy-2-methyl-2-butenyl 4-diphosphate + 2 Reduced ferredoxin + 2 H+ (R08210, EC 1.17.7.4). Catalysed by 4-hydroxy-3-methylbut-2-en-1-yl diphosphate reductase: SD37_06315.
- trans,trans-Farnesyl diphosphate => di-trans,poly-cis-Undecaprenyl diphosphate. trans,trans-Farnesyl diphosphate + 8 Isopentenyl diphosphate <=> di-trans,poly-cis-Undecaprenyl diphosphate + 8 Diphosphate (R06447, EC 2.5.1.31). Catalysed by undecaprenyl diphosphate synthase: SD37_30700.

Name of this pathway: Terpenoid backbone biosynthesis - Amycolatopsis orientalis
KEGG pathway aori00900
Class: Metabolism > Metabolism of terpenoids and polyketides

Terpenoids, also known as isoprenoids, are a large class of natural products consisting of isoprene (C5) units. There are two biosynthetic pathways, the mevalonate pathway and the non-mevalonate pathway or the MEP/DOXP pathway, for the terpenoid building blocks: isopentenyl diphosphate (IPP) and dimethylallyl diphosphate (DMAPP). The action of prenyltransferases then generates higher-order building blocks: geranyl diphosphate (GPP), farsenyl diphosphate (FPP), and geranylgeranyl diphosphate (GGPP), which are the precursors of monoterpenoids (C10), sesquiterpenoids (C15), and diterpenoids (C20), respectively. Condensation of these building blocks gives rise to the precursors of sterols (C30) and carotenoids (C40). The MEP/DOXP pathway is absent in higher animals and fungi, but in green plants the MEP/DOXP and mevalonate pathways co-exist in separate cellular compartments. The MEP/DOXP pathway, operating in the plastids, is responsible for the formation of essential oil monoterpenes and linalyl acetate, some sesquiterpenes, diterpenes, and carotenoids and phytol. The mevalonate pathway, operating in the cytosol, gives rise to triterpenes, sterols, and most sesquiterpenes.

Modules complete in this genome
- C10-C20 isoprenoid biosynthesis, bacteria (M00364)
- C10-C20 isoprenoid biosynthesis, archaea (M00365)
- C5 isoprenoid biosynthesis, non-mevalonate pathway (M00096)
